Organism: Jannaschia seohaensis. Proteins placed by automatic annotation (unreviewed entries).

Sub-pathway: UMP from uracil
Step 1 of 1: uracil phosphoribosyltransferase (EC 2.4.2.9). Genes: upp (BCF38_102426, A0A2Y9ACA1)
  UMP + diphosphate = 5-phospho-alpha-D-ribose 1-diphosphate + uracil [RHEA:13017]

Pathway: UMP biosynthesis via salvage pathway (pyrimidine metabolism) in Jannaschia seohaensis.
